Organism: Phoenicibacter congonensis Marseille-P3241, genome GCF_900169485.1 (Actinomycetota); 4 of 12 orthologous groups of one pathway present.

- RlmN, 23S rRNA A2503 and tRNA A37 adenine C2-methylase RlmN (COG0820; EC 2.1.1.192): B5449_RS01205 (WP_079535312.1, 343 aa)
  (1) adenosine(2503) in 23S rRNA + 2 reduced [2Fe-2S]-[ferredoxin] + 2 S-adenosyl-L-methionine = 2-methyladenosine(2503) in 23S rRNA + 5'-deoxyadenosine + L-methionine + 2 oxidized [2Fe-2S]-[ferredoxin] + S-adenosyl-L-homocysteine. (2) adenosine(37) in tRNA + 2 reduced [2Fe-2S]-[ferredoxin] + 2 S-adenosyl-L-methionine = 2-methyladenosine(37) in tRNA + 5'-deoxyadenosine + L-methionine + 2 oxidized [2Fe-2S]-[ferredoxin] + S-adenosyl-L-homocysteine
- RlhA, 23S rRNA C2501 and tRNA U34 5'-hydroxylation protein RlhA/YrrN/YrrO (COG0826): B5449_RS02375 (WP_079535564.1, 805 aa), B5449_RS02735 (WP_079535658.1, 465 aa)
- RluA, 23S rRNA- or tRNA-specific pseudouridine synthase RluA (COG0564; EC 5.4.99.28;EC 5.4.99.29): B5449_RS04595 (WP_231961753.1, 336 aa)
  uridine(32) in tRNA = pseudouridine(32) in tRNA; uridine(746) in 23S rRNA = pseudouridine(746) in 23S rRNA
- YhaM, 23S rRNA maturation 3'-5' exoribonuclease YhaM (COG3481): B5449_RS05510 (WP_079536457.1, 318 aa)
Not found in this genome: RlmE (COG0293), RlmF (COG3129), RlmH (COG1576), RlmJ (COG2961), RlmK (COG1092), RlmL (COG0116), RlmM (COG2933), MrnC (COG1939)

Pathway or system: 23S rRNA modification.
